# Pavir.1NG010700 targets (part 1 of 12)

Organism: Panicum virgatum
Source: PlantRegMap

Genes with the motif in their promoter (18681):
Pavir.5KG035900 Pavir.5NG039500 Pavir.3KG484700 Pavir.4KG028900 Pavir.1NG380800 Pavir.4NG320000 Pavir.4NG004200 Pavir.8KG386900 Pavir.9KG515600 Pavir.1KG373900 Pavir.9NG075500 Pavir.5KG060900 Pavir.3KG329900 Pavir.5NG013600 Pavir.5NG288800 Pavir.5KG574600 Pavir.6NG314300 Pavir.1KG376100 Pavir.4KG192700 Pavir.9NG406600 Pavir.J428100 Pavir.6KG297000 Pavir.9NG090600 Pavir.9KG129600 Pavir.2NG154400
Pavir.3NG216300 Pavir.2KG568400 Pavir.9KG210400 Pavir.6KG409600 Pavir.6KG312000 Pavir.3KG480900 Pavir.5NG501900 Pavir.7KG357200 Pavir.1KG227400 Pavir.2KG111600 Pavir.5NG015700 Pavir.6NG134400 Pavir.2KG277700 Pavir.2NG339600 Pavir.8NG340800 Pavir.6KG303200 Pavir.J643600 Pavir.5KG673000 Pavir.7KG209500 Pavir.8NG284700 Pavir.2NG638200 Pavir.2NG251500 Pavir.1NG350200 Pavir.1KG047500 Pavir.6NG132400
Pavir.8NG348000 Pavir.3NG008200 Pavir.2KG366100 Pavir.2KG045200 Pavir.9NG115700 Pavir.9NG180800 Pavir.5NG552200 Pavir.9NG793300 Pavir.9NG832100 Pavir.7KG359600 Pavir.6NG284200 Pavir.6KG095900 Pavir.5NG422600 Pavir.4NG278600 Pavir.J458600 Pavir.2KG215500 Pavir.3KG091900 Pavir.4KG134500 Pavir.7KG345600 Pavir.7KG341600 Pavir.4KG013200 Pavir.2KG393800 Pavir.J072000 Pavir.8KG045600 Pavir.9KG213900
Pavir.J029400 Pavir.9NG848100 Pavir.5KG420200 Pavir.1KG019600 Pavir.4KG199100 Pavir.J640100 Pavir.1NG530900 Pavir.J268300 Pavir.J308300 Pavir.8KG034100 Pavir.9KG492900 Pavir.4KG230500 Pavir.5NG444100 Pavir.7KG183600 Pavir.9KG281400 Pavir.6KG277800 Pavir.8KG049700 Pavir.1NG002400 Pavir.5NG516300 Pavir.8NG121900 Pavir.2KG442000 Pavir.3NG329200 Pavir.J353300 Pavir.6KG383100 Pavir.6KG307300
Pavir.5KG258400 Pavir.7KG045000 Pavir.2KG051600 Pavir.6KG095700 Pavir.9KG491100 Pavir.2NG033600 Pavir.9KG242500 Pavir.3KG154100 Pavir.3KG213400 Pavir.J187700 Pavir.1KG130600 Pavir.3KG226000 Pavir.7KG200200 Pavir.5NG257400 Pavir.3KG213600 Pavir.2NG331600 Pavir.1NG354200 Pavir.8NG211200 Pavir.9KG565600 Pavir.9KG378600 Pavir.7KG052200 Pavir.J614800 Pavir.8NG261600 Pavir.2KG120700 Pavir.1KG424800
Pavir.5KG762600 Pavir.5NG476600 Pavir.2NG577600 Pavir.5KG555800 Pavir.3KG522300 Pavir.1KG136400 Pavir.7KG228600 Pavir.4KG036300 Pavir.8NG092200 Pavir.5NG533100 Pavir.7NG272400 Pavir.1KG128400 Pavir.2NG595800 Pavir.8NG120300 Pavir.2KG461200 Pavir.9NG249400 Pavir.5KG203800 Pavir.1KG358900 Pavir.9NG667700 Pavir.1NG325100 Pavir.9NG214400 Pavir.5KG237600 Pavir.3NG239900 Pavir.5KG706100 Pavir.2KG013100
Pavir.6NG132600 Pavir.8KG343800 Pavir.9NG607200 Pavir.2KG323100 Pavir.5NG290700 Pavir.J634000 Pavir.3KG283600 Pavir.J041500 Pavir.4NG020200 Pavir.4KG041000 Pavir.9KG171600 Pavir.5KG670900 Pavir.2NG529800 Pavir.9NG379100 Pavir.3KG267000 Pavir.8KG117500 Pavir.7NG401400 Pavir.5NG198600 Pavir.9KG070200 Pavir.5KG362900 Pavir.9NG803900 Pavir.4KG360300 Pavir.3KG203200 Pavir.6KG132100 Pavir.9NG020300
Pavir.7KG225400 Pavir.3NG235000 Pavir.6NG329400 Pavir.2KG549900 Pavir.4NG110200 Pavir.8NG120000 Pavir.6KG355400 Pavir.8KG169100 Pavir.9NG734800 Pavir.2NG517600 Pavir.1NG305700 Pavir.1NG392700 Pavir.3KG125600 Pavir.9KG028500 Pavir.5KG271700 Pavir.9KG574100 Pavir.7KG038700 Pavir.5KG358700 Pavir.1KG224500 Pavir.8NG283600 Pavir.1NG453800 Pavir.3KG417200 Pavir.3KG371100 Pavir.7KG289000 Pavir.5NG585800
Pavir.6KG307500 Pavir.7KG163400 Pavir.2NG503400 Pavir.5KG082000 Pavir.8KG004300 Pavir.4NG083200 Pavir.4KG003100 Pavir.5KG480600 Pavir.2NG186800 Pavir.2KG011900 Pavir.2NG466200 Pavir.9NG067600 Pavir.7NG061700 Pavir.9KG522100 Pavir.6KG213700 Pavir.1NG006800 Pavir.3NG024700 Pavir.4NG295100 Pavir.5KG631300 Pavir.5NG053400 Pavir.6KG097100 Pavir.4NG221100 Pavir.7NG046000 Pavir.2KG461100 Pavir.8KG157800
Pavir.2KG278300 Pavir.5NG580200 Pavir.3KG504500 Pavir.3NG153300 Pavir.4KG332900 Pavir.5NG085400 Pavir.8KG105000 Pavir.7NG121000 Pavir.7NG230800 Pavir.6KG118700 Pavir.1NG119300 Pavir.5NG124500 Pavir.3KG108300 Pavir.1NG108300 Pavir.J050200 Pavir.5NG377600 Pavir.1NG187900 Pavir.9KG082900 Pavir.J287300 Pavir.4NG083700 Pavir.8NG099800 Pavir.3KG242100 Pavir.2KG209200 Pavir.9KG604000 Pavir.8NG007500
Pavir.1KG120600 Pavir.2KG579100 Pavir.3KG205300 Pavir.1KG425800 Pavir.J564100 Pavir.5NG008400 Pavir.6NG337500 Pavir.7NG006700 Pavir.J068000 Pavir.9KG304100 Pavir.9KG385200 Pavir.3KG417900 Pavir.7NG266900 Pavir.9NG783000 Pavir.5KG476100 Pavir.4NG197400 Pavir.3NG010700 Pavir.5NG137400 Pavir.9NG417200 Pavir.6KG205600 Pavir.8NG111900 Pavir.6NG236000 Pavir.5KG654200 Pavir.9NG621700 Pavir.7KG288100
Pavir.4NG066500 Pavir.9KG084500 Pavir.2NG040200 Pavir.6KG098300 Pavir.1KG244400 Pavir.2NG066000 Pavir.6KG095300 Pavir.J013200 Pavir.2NG103900 Pavir.9KG445800 Pavir.4KG090100 Pavir.5KG341200 Pavir.1KG465500 Pavir.2KG377400 Pavir.7KG311200 Pavir.8NG350300 Pavir.8KG078200 Pavir.6KG209500 Pavir.9KG339900 Pavir.1KG386200 Pavir.8KG350700 Pavir.9KG536200 Pavir.4NG036900 Pavir.9NG125900 Pavir.3NG023400
Pavir.7NG304400 Pavir.8KG270600 Pavir.7NG295400 Pavir.5NG433300 Pavir.3KG284300 Pavir.5KG033000 Pavir.5KG157100 Pavir.5NG465200 Pavir.4NG152600 Pavir.9NG229500 Pavir.7KG304600 Pavir.9NG571200 Pavir.9KG029500 Pavir.5KG087900 Pavir.7KG410100 Pavir.5NG419600 Pavir.J325300 Pavir.7NG336700 Pavir.J743800 Pavir.5NG353600 Pavir.7NG353600 Pavir.2KG182600 Pavir.5NG280300 Pavir.9NG523500 Pavir.4NG336800
Pavir.5NG556600 Pavir.3KG240300 Pavir.J684100 Pavir.4KG162700 Pavir.5KG033700 Pavir.7KG223100 Pavir.5NG003400 Pavir.8KG386600 Pavir.9KG001800 Pavir.5NG166500 Pavir.6KG088100 Pavir.9NG277400 Pavir.9KG522500 Pavir.3NG051700 Pavir.J323500 Pavir.9KG632200 Pavir.4NG190700 Pavir.1KG269300 Pavir.7NG442800 Pavir.6NG355200 Pavir.5NG357000 Pavir.6NG004300 Pavir.2KG349700 Pavir.5NG419900 Pavir.9NG556600
Pavir.4KG273800 Pavir.6KG186300 Pavir.9NG329000 Pavir.5KG317400 Pavir.4NG158200 Pavir.3KG386900 Pavir.9NG371800 Pavir.7KG038600 Pavir.3KG005800 Pavir.J088900 Pavir.7NG194900 Pavir.1KG289700 Pavir.5NG334700 Pavir.5NG009300 Pavir.5KG438400 Pavir.2KG549800 Pavir.9KG059600 Pavir.3KG007200 Pavir.1KG454500 Pavir.1NG405400 Pavir.2KG402300 Pavir.9NG415600 Pavir.5NG508800 Pavir.8NG140600 Pavir.J554300
Pavir.9NG540300 Pavir.5KG604700 Pavir.5NG486300 Pavir.3KG347200 Pavir.5NG234100 Pavir.5NG106500 Pavir.8KG004100 Pavir.5NG202600 Pavir.2KG474200 Pavir.8KG320000 Pavir.6NG335700 Pavir.1KG278400 Pavir.3NG063900 Pavir.9KG624800 Pavir.2NG168500 Pavir.7NG255800 Pavir.9NG814900 Pavir.3NG240800 Pavir.6KG341400 Pavir.5KG246400 Pavir.9KG461300 Pavir.3NG121600 Pavir.2NG515900 Pavir.J538400 Pavir.4KG391600
Pavir.3KG514600 Pavir.4KG213700 Pavir.5NG014400 Pavir.7KG203900 Pavir.7KG320700 Pavir.4NG289400 Pavir.7KG266300 Pavir.1NG488000 Pavir.5NG193900 Pavir.2NG317700 Pavir.3NG092800 Pavir.4KG181500 Pavir.9KG042500 Pavir.6KG025800 Pavir.2NG327200 Pavir.8KG386400 Pavir.9NG784100 Pavir.8KG284500 Pavir.2KG289600 Pavir.4KG304000 Pavir.9NG841600 Pavir.2NG593300 Pavir.6KG393500 Pavir.J519900 Pavir.9NG288400
Pavir.3KG131600 Pavir.4NG280300 Pavir.J321700 Pavir.J760400 Pavir.5KG573800 Pavir.5KG061600 Pavir.9KG421900 Pavir.9NG182600 Pavir.9KG477600 Pavir.4NG322600 Pavir.J693600 Pavir.9KG592200 Pavir.9NG146300 Pavir.3KG230200 Pavir.5NG024200 Pavir.9KG553700 Pavir.5NG413700 Pavir.2NG287500 Pavir.9NG342400 Pavir.1KG460600 Pavir.2KG437700 Pavir.9KG185900 Pavir.5KG493400 Pavir.1KG418600 Pavir.4NG197100
Pavir.2KG359900 Pavir.9KG079600 Pavir.3KG170300 Pavir.8NG026300 Pavir.7NG311300 Pavir.7NG030200 Pavir.7KG243800 Pavir.1NG252800 Pavir.7NG173900 Pavir.6KG013500 Pavir.5KG052000 Pavir.1NG039900 Pavir.3NG179100 Pavir.1KG312500 Pavir.2KG587000 Pavir.J614400 Pavir.4KG167900 Pavir.3KG513900 Pavir.4NG341700 Pavir.9NG197600 Pavir.2NG006800 Pavir.6KG150500 Pavir.7KG067400 Pavir.4NG005200 Pavir.1NG548900
Pavir.2NG407300 Pavir.3NG121700 Pavir.9NG688000 Pavir.5KG342500 Pavir.5KG686600 Pavir.9KG338800 Pavir.8NG058100 Pavir.5NG114700 Pavir.3NG308200 Pavir.9NG595100 Pavir.6KG265300 Pavir.5NG146300 Pavir.7NG339100 Pavir.5NG628000 Pavir.5KG479300 Pavir.1KG148900 Pavir.1NG391900 Pavir.9NG521800 Pavir.5KG262600 Pavir.9KG260900 Pavir.1NG454500 Pavir.1NG103600 Pavir.7KG178500 Pavir.4NG324900 Pavir.9KG078000
Pavir.6KG215700 Pavir.2NG353100 Pavir.2NG419500 Pavir.5KG659600 Pavir.4NG142800 Pavir.3KG028900 Pavir.5NG495000 Pavir.7NG209300 Pavir.5KG109000 Pavir.4KG182600 Pavir.9NG269600 Pavir.1KG476800 Pavir.2NG013600 Pavir.1KG448700 Pavir.2NG582800 Pavir.1KG537500 Pavir.6NG157000 Pavir.9KG472000 Pavir.1NG110500 Pavir.J258100 Pavir.5NG397900 Pavir.4NG027000 Pavir.2NG126900 Pavir.6KG344900 Pavir.1KG398100
Pavir.6NG232300 Pavir.2NG529600 Pavir.3NG051100 Pavir.J250200 Pavir.9KG354500 Pavir.J518200 Pavir.3KG180400 Pavir.7NG144800 Pavir.3NG266400 Pavir.1NG089200 Pavir.1NG467500 Pavir.9KG465200 Pavir.J395000 Pavir.1KG482700 Pavir.3NG246900 Pavir.4KG026400 Pavir.4KG149400 Pavir.7NG421400 Pavir.3KG256800 Pavir.5KG052300 Pavir.9KG203600 Pavir.7NG000700 Pavir.3KG066200 Pavir.6NG251900 Pavir.J054200
Pavir.6NG267000 Pavir.6NG211900 Pavir.3NG214900 Pavir.5KG335600 Pavir.9NG695100 Pavir.6KG190500 Pavir.5KG677000 Pavir.J179800 Pavir.6KG082900 Pavir.6KG308700 Pavir.5KG674600 Pavir.5KG065400 Pavir.J137000 Pavir.7NG397000 Pavir.7NG249100 Pavir.J329400 Pavir.8KG031300 Pavir.1NG145200 Pavir.7NG097400 Pavir.3NG314600 Pavir.4NG097600 Pavir.2NG141800 Pavir.1KG217900 Pavir.5NG010400 Pavir.8KG336000
Pavir.8NG057600 Pavir.6KG186400 Pavir.3NG167400 Pavir.5NG262100 Pavir.5KG465100 Pavir.1NG371200 Pavir.7NG327100 Pavir.5KG600000 Pavir.5KG440700 Pavir.1NG167300 Pavir.1NG224700 Pavir.4NG267500 Pavir.2KG046400 Pavir.5NG603400 Pavir.5NG009500 Pavir.6KG349600 Pavir.5KG253300 Pavir.1NG551800 Pavir.8KG169800 Pavir.4NG022600 Pavir.5KG656800 Pavir.J129000 Pavir.7KG384800 Pavir.9KG489700 Pavir.7KG011600
Pavir.2KG386300 Pavir.8KG311900 Pavir.5KG068900 Pavir.9NG474000 Pavir.J702300 Pavir.J412500 Pavir.9KG263500 Pavir.7NG126200 Pavir.6KG014600 Pavir.4KG273500 Pavir.2KG161900 Pavir.2NG519100 Pavir.9KG146200 Pavir.2NG313400 Pavir.2NG199500 Pavir.3KG515300 Pavir.J100100 Pavir.5KG640300 Pavir.2KG225000 Pavir.2NG343500 Pavir.2NG237100 Pavir.7KG182000 Pavir.7NG132800 Pavir.4KG397300 Pavir.6NG046500
Pavir.4KG321100 Pavir.9NG656400 Pavir.4KG071100 Pavir.1KG255900 Pavir.1NG062900 Pavir.1NG477200 Pavir.8KG302100 Pavir.5NG598300 Pavir.5NG245200 Pavir.2NG070200 Pavir.3KG166800 Pavir.3KG574500 Pavir.2NG100500 Pavir.1KG244600 Pavir.8NG108100 Pavir.5NG164000 Pavir.6NG152000 Pavir.4KG366100 Pavir.7KG255600 Pavir.1NG398700 Pavir.J516600 Pavir.5NG599000 Pavir.2NG396900 Pavir.2NG478000 Pavir.5NG122500
Pavir.J101300 Pavir.5KG330200 Pavir.J409100 Pavir.5NG631200 Pavir.2KG397600 Pavir.4NG274000 Pavir.1KG553400 Pavir.1KG047100 Pavir.1KG156800 Pavir.1KG113700 Pavir.2NG104300 Pavir.5NG283500 Pavir.8NG282400 Pavir.6NG043500 Pavir.7NG251900 Pavir.2NG268900 Pavir.7KG239900 Pavir.9NG531400 Pavir.2NG245800 Pavir.J581900 Pavir.5KG525300 Pavir.9KG153800 Pavir.9NG852000 Pavir.3NG225000 Pavir.4KG230300
Pavir.8KG311600 Pavir.5NG002100 Pavir.9KG378300 Pavir.1NG518500 Pavir.2NG320400 Pavir.J587000 Pavir.5NG544300 Pavir.1NG399700 Pavir.4KG087900 Pavir.5KG118300 Pavir.8NG343600 Pavir.3KG562200 Pavir.1KG051800 Pavir.5KG065600 Pavir.9KG255100 Pavir.6KG363100 Pavir.5NG224200 Pavir.6NG030400 Pavir.4KG025100 Pavir.3NG045300 Pavir.2KG438600 Pavir.4NG081700 Pavir.6KG376900 Pavir.1KG153800 Pavir.4NG225500
Pavir.8KG394600 Pavir.8KG288000 Pavir.J462400 Pavir.9KG611800 Pavir.1KG198500 Pavir.9KG574000 Pavir.9NG840000 Pavir.5NG599100 Pavir.5KG399100 Pavir.1NG206200 Pavir.J596200 Pavir.2KG434100 Pavir.1KG316700 Pavir.9NG020900 Pavir.9KG304200 Pavir.3KG103800 Pavir.4NG267300 Pavir.8KG319100 Pavir.4KG320700 Pavir.5KG489500 Pavir.5NG522600 Pavir.3KG453500 Pavir.9NG769300 Pavir.7NG222700 Pavir.2NG527300
Pavir.2NG418500 Pavir.9KG214700 Pavir.9KG006200 Pavir.8NG077900 Pavir.5KG408400 Pavir.9NG479900 Pavir.5KG601900 Pavir.8KG010100 Pavir.5KG432400 Pavir.8KG005900 Pavir.7KG287100 Pavir.J373800 Pavir.4KG175200 Pavir.2KG014300 Pavir.6KG342700 Pavir.7NG288800 Pavir.3NG004600 Pavir.9NG036800 Pavir.6NG320400 Pavir.2KG000900 Pavir.7NG092200 Pavir.1KG104700 Pavir.8NG027000 Pavir.9KG492500 Pavir.9NG036300
Pavir.2KG336400 Pavir.2NG589600 Pavir.J504300 Pavir.7KG384700 Pavir.9NG006300 Pavir.2KG419500 Pavir.3KG497100 Pavir.5NG463700 Pavir.9KG103100 Pavir.5NG356400 Pavir.5NG060800 Pavir.6NG315300 Pavir.1KG347300 Pavir.2KG193700 Pavir.5NG527100 Pavir.2KG213000 Pavir.6KG347900 Pavir.9NG361700 Pavir.5NG599200 Pavir.1KG099900 Pavir.9KG375200 Pavir.6NG076300 Pavir.1KG149700 Pavir.9NG616900 Pavir.5KG058400
Pavir.3NG289200 Pavir.1KG281600 Pavir.5NG110000 Pavir.J556800 Pavir.9NG793600 Pavir.6KG206800 Pavir.4KG027500 Pavir.2KG515800 Pavir.2NG285500 Pavir.1KG034300 Pavir.9NG062500 Pavir.1NG404400 Pavir.J260600 Pavir.7NG357000 Pavir.4NG076800 Pavir.2KG014400 Pavir.1KG028900 Pavir.9KG617500 Pavir.5KG296300 Pavir.8NG077300 Pavir.2KG302900 Pavir.2NG424100 Pavir.J375600 Pavir.2KG552200 Pavir.5NG432300
Pavir.9NG029800 Pavir.6KG185200 Pavir.1NG393800 Pavir.5NG353200 Pavir.3KG504100 Pavir.7NG036500 Pavir.5KG486800 Pavir.8KG014100 Pavir.9NG030800 Pavir.7KG412400 Pavir.2NG367600 Pavir.6KG175300 Pavir.6KG371000 Pavir.2NG450500 Pavir.J759800 Pavir.3KG531500 Pavir.5KG125300 Pavir.9KG229200 Pavir.7NG145000 Pavir.2NG284100 Pavir.9KG520000 Pavir.2KG407600 Pavir.8KG321000 Pavir.9NG156900 Pavir.8KG100500
Pavir.9NG087800 Pavir.5NG275400 Pavir.5NG033100 Pavir.J335900 Pavir.J022300 Pavir.5NG035200 Pavir.4NG146100 Pavir.6NG099700 Pavir.J313900 Pavir.1NG235800 Pavir.J466200 Pavir.7NG448100 Pavir.7NG334200 Pavir.7NG261200 Pavir.9NG777100 Pavir.3KG397100 Pavir.3KG127100 Pavir.3KG498600 Pavir.6KG378800 Pavir.1NG433500 Pavir.4KG308300 Pavir.1KG038500 Pavir.7KG348300 Pavir.5KG713200 Pavir.5KG461600
Pavir.3KG141600 Pavir.8KG357200 Pavir.6NG360800 Pavir.4NG229000 Pavir.2NG451300 Pavir.J430800 Pavir.5NG463400 Pavir.J550200 Pavir.2NG066200 Pavir.4KG175100 Pavir.5KG593700 Pavir.J780400 Pavir.6NG201300 Pavir.2NG431100 Pavir.5KG318800 Pavir.2KG134000 Pavir.3KG102600 Pavir.2KG399600 Pavir.1KG087700 Pavir.3KG264200 Pavir.6NG087200 Pavir.1KG093100 Pavir.1KG329700 Pavir.9NG442000 Pavir.3KG447700
Pavir.6KG100500 Pavir.8NG091800 Pavir.7KG220000 Pavir.4NG163500 Pavir.2NG263400 Pavir.4NG058000 Pavir.5NG624300 Pavir.J490000 Pavir.9NG407700 Pavir.7NG222800 Pavir.J028000 Pavir.3KG468400 Pavir.9NG801900 Pavir.2NG359000 Pavir.9NG299700 Pavir.7KG012600 Pavir.3KG015800 Pavir.3KG269500 Pavir.2KG165000 Pavir.2KG196100 Pavir.5KG155100 Pavir.3NG031300 Pavir.2NG198900 Pavir.5NG384300 Pavir.4KG248300
Pavir.9NG662100 Pavir.3NG306200 Pavir.5KG166200 Pavir.5NG214300 Pavir.6KG323900 Pavir.4NG084600 Pavir.8NG206500 Pavir.3KG182200 Pavir.2KG089600 Pavir.8KG278800 Pavir.9NG399100 Pavir.3KG207400 Pavir.J697000 Pavir.1KG452700 Pavir.7NG089000 Pavir.7NG234000 Pavir.3KG149100 Pavir.7NG281400 Pavir.2NG489300 Pavir.3KG454700 Pavir.9NG494400 Pavir.5KG093800 Pavir.7KG003300 Pavir.8NG241300 Pavir.8KG057400
Pavir.1NG021700 Pavir.4NG154400 Pavir.2KG046100 Pavir.1KG333500 Pavir.7KG043800 Pavir.2KG215000 Pavir.7NG287700 Pavir.4KG242600 Pavir.2NG265000 Pavir.7NG399200 Pavir.5KG328100 Pavir.J146000 Pavir.1KG081100 Pavir.2KG224100 Pavir.3NG241100 Pavir.4KG057400 Pavir.3NG196100 Pavir.2NG377500 Pavir.4NG106500 Pavir.5KG772800 Pavir.9NG612800 Pavir.5NG312300 Pavir.6KG083000 Pavir.5KG482300 Pavir.9KG239500
Pavir.9NG088700 Pavir.1NG454000 Pavir.3KG375700 Pavir.2KG298100 Pavir.2KG237700 Pavir.9NG817100 Pavir.9NG852800 Pavir.4KG241000 Pavir.9NG183700 Pavir.5KG500500 Pavir.3KG317200 Pavir.4KG091200 Pavir.2KG562100 Pavir.6KG147300 Pavir.3KG082900 Pavir.9NG206000 Pavir.3NG244900 Pavir.5KG093300 Pavir.9KG246900 Pavir.2KG547400 Pavir.4KG260800 Pavir.3KG249500 Pavir.7KG350400 Pavir.2KG113300 Pavir.1KG120100
Pavir.5NG441600 Pavir.8KG051000 Pavir.8NG054900 Pavir.3KG524000 Pavir.1NG018900 Pavir.9NG407000 Pavir.7NG240200 Pavir.7NG156500 Pavir.5NG312800 Pavir.2KG065100 Pavir.1NG556600 Pavir.9NG724800 Pavir.2NG209500 Pavir.9NG809000 Pavir.2KG518900 Pavir.2NG110300 Pavir.4NG117000 Pavir.9NG323300 Pavir.9NG158000 Pavir.3NG106100 Pavir.5KG374300 Pavir.3KG256900 Pavir.1NG453700 Pavir.5KG439500 Pavir.J195600
Pavir.9NG511100 Pavir.1KG462500 Pavir.4KG395600 Pavir.5KG364000 Pavir.4NG108800 Pavir.7NG415900 Pavir.7KG210400 Pavir.2NG586000 Pavir.6KG011500 Pavir.2NG292200 Pavir.9NG078200 Pavir.2KG260100 Pavir.1NG091100 Pavir.7NG126300 Pavir.2KG090300 Pavir.9KG506100 Pavir.5KG518700 Pavir.9NG265300 Pavir.5KG260500 Pavir.5KG156200 Pavir.5NG548800 Pavir.4KG279100 Pavir.9KG098400 Pavir.3NG033700 Pavir.1NG392600
Pavir.6KG409400 Pavir.5KG447900 Pavir.4KG253800 Pavir.6KG403700 Pavir.5KG110000 Pavir.7NG434300 Pavir.J169200 Pavir.9KG093800 Pavir.J752600 Pavir.6NG092200 Pavir.4KG192900 Pavir.5KG691900 Pavir.6KG265000 Pavir.2KG417700 Pavir.1NG153100 Pavir.J412900 Pavir.9NG502600 Pavir.5KG209900 Pavir.3NG072900 Pavir.3NG315000 Pavir.6NG315100 Pavir.7KG314500 Pavir.9NG006200 Pavir.2NG569600 Pavir.3NG215100
Pavir.1NG356200 Pavir.4KG315000 Pavir.8KG090600 Pavir.6NG100200 Pavir.8KG161900 Pavir.2KG361700 Pavir.J008900 Pavir.8NG127300 Pavir.4NG068500 Pavir.5NG484800 Pavir.4KG365400 Pavir.1KG260700 Pavir.J233800 Pavir.9NG116100 Pavir.6KG016900 Pavir.5NG294200 Pavir.6NG066300 Pavir.9NG134300 Pavir.6KG078300 Pavir.7KG021100 Pavir.1NG410200 Pavir.5NG027000 Pavir.1KG437400 Pavir.2KG475100 Pavir.8KG022000
Pavir.9KG509000 Pavir.7NG217700 Pavir.J226600 Pavir.7NG261300 Pavir.3NG179000 Pavir.7KG050700 Pavir.1NG508400 Pavir.6KG381500 Pavir.9NG751500 Pavir.7KG138300 Pavir.6KG394400 Pavir.6NG231400 Pavir.9NG289700 Pavir.9NG793800 Pavir.J100000 Pavir.9KG091200 Pavir.2KG122000 Pavir.6NG342900 Pavir.9NG760700 Pavir.6KG211200 Pavir.9NG207200 Pavir.7NG233200 Pavir.3NG288200 Pavir.1KG501100 Pavir.5NG370100
Pavir.7KG267700 Pavir.2NG163400 Pavir.9KG084800 Pavir.J266600 Pavir.9NG006400 Pavir.4KG336800 Pavir.7NG086000 Pavir.5NG588800 Pavir.5NG248800 Pavir.7NG328200 Pavir.4NG064500 Pavir.9NG637800 Pavir.9NG349800 Pavir.4KG316100 Pavir.7KG326700 Pavir.6KG140200 Pavir.6NG334500 Pavir.J574000 Pavir.3KG318200 Pavir.6NG231600 Pavir.2NG367300 Pavir.5KG740700 Pavir.2KG096700 Pavir.8NG261900 Pavir.5KG260900
Pavir.4KG130100 Pavir.J267600 Pavir.7KG009900 Pavir.5KG614200 Pavir.7NG247300 Pavir.2KG009700 Pavir.9NG829200 Pavir.5KG287800 Pavir.3KG053400 Pavir.5KG752400 Pavir.6KG262700 Pavir.5KG656700 Pavir.4KG111100 Pavir.7KG365100 Pavir.9NG241300 Pavir.3NG231300 Pavir.7KG287000 Pavir.J359000 Pavir.5KG170400 Pavir.1KG334300 Pavir.2KG526900 Pavir.2NG595400 Pavir.8KG237300 Pavir.6KG201200 Pavir.5KG675000
Pavir.4NG346400 Pavir.3KG325400 Pavir.4KG313000 Pavir.9NG098100 Pavir.3KG004700 Pavir.4KG079300 Pavir.J725000 Pavir.3KG106800 Pavir.J278000 Pavir.4NG186200 Pavir.1KG189600 Pavir.4NG204500 Pavir.2NG463800 Pavir.2NG215300 Pavir.J746900 Pavir.2NG209600 Pavir.7NG188600 Pavir.5NG497300 Pavir.8KG328700 Pavir.9KG445200 Pavir.4NG029500 Pavir.7NG082000 Pavir.2KG324200 Pavir.9NG452600 Pavir.9NG577900
Pavir.6NG320300 Pavir.8KG082600 Pavir.3KG132000 Pavir.7NG299200 Pavir.7NG301500 Pavir.J600200 Pavir.9KG067100 Pavir.6KG080800 Pavir.7KG229500 Pavir.8NG181800 Pavir.1NG322500 Pavir.1NG352800 Pavir.9KG151200 Pavir.8NG114300 Pavir.8KG054600 Pavir.2KG493700 Pavir.9KG277200 Pavir.5NG386100 Pavir.7NG310200 Pavir.2NG102200 Pavir.9KG252300 Pavir.1KG373000 Pavir.5KG538200 Pavir.9NG304900 Pavir.3KG023700
Pavir.9KG299000 Pavir.9NG484300 Pavir.8KG188500 Pavir.2NG285100 Pavir.9KG408600 Pavir.9KG097200 Pavir.5NG125200 Pavir.9NG359200 Pavir.2NG651900 Pavir.5NG237400 Pavir.7KG136700 Pavir.1KG031100 Pavir.7NG338600 Pavir.3NG253800 Pavir.3KG077500 Pavir.7KG181700 Pavir.J570400 Pavir.4NG116300 Pavir.1KG126800 Pavir.1NG453000 Pavir.5KG647200 Pavir.5NG099500 Pavir.2KG389200 Pavir.8NG098000 Pavir.4KG143300
Pavir.2NG501800 Pavir.1NG194400 Pavir.2KG383300 Pavir.2KG190500 Pavir.5KG341700 Pavir.9KG588100 Pavir.1KG508900 Pavir.2NG156200 Pavir.4NG217900 Pavir.8KG169400 Pavir.1NG088300 Pavir.4KG185900 Pavir.6NG230600 Pavir.9NG151600 Pavir.4KG179200 Pavir.9NG609600 Pavir.6KG396100 Pavir.8NG039000 Pavir.9KG026700 Pavir.7KG366500 Pavir.9KG232500 Pavir.5KG439100 Pavir.3KG447100 Pavir.4KG003000 Pavir.4NG272700
Pavir.7KG205400 Pavir.1KG537300 Pavir.7KG424700 Pavir.5KG007700 Pavir.J328200 Pavir.8NG163500 Pavir.2NG586800 Pavir.5NG040500 Pavir.6NG006600 Pavir.5KG241800 Pavir.9NG279500 Pavir.4NG222400 Pavir.9NG786200 Pavir.4KG022700 Pavir.7KG337200 Pavir.8KG031500 Pavir.5KG070800 Pavir.9KG488100 Pavir.2KG191600 Pavir.2NG114700 Pavir.4KG079800 Pavir.6KG003400 Pavir.7NG439200 Pavir.1KG214300 Pavir.5KG392000
Pavir.1NG404200 Pavir.6KG361400 Pavir.9NG599700 Pavir.J376400 Pavir.1NG405500 Pavir.3KG527200 Pavir.3KG114700 Pavir.8NG051900 Pavir.8KG264100 Pavir.2NG569300 Pavir.2KG371900 Pavir.3NG230500 Pavir.5NG195900 Pavir.5NG258200 Pavir.8NG080900 Pavir.7KG367700 Pavir.J259400 Pavir.9NG772700 Pavir.7NG373100 Pavir.4KG333200 Pavir.J001500 Pavir.8NG265500 Pavir.5KG423200 Pavir.9KG628500 Pavir.6KG147500
Pavir.4NG313000 Pavir.6KG204400 Pavir.5KG528900 Pavir.8NG219600 Pavir.7KG407000 Pavir.4KG070600 Pavir.9NG621100 Pavir.8NG082500 Pavir.1KG314400 Pavir.5KG114200 Pavir.8NG298600 Pavir.2NG244200 Pavir.9NG462900 Pavir.2NG187300 Pavir.4NG139000 Pavir.9KG557800 Pavir.2KG391800 Pavir.6KG084600 Pavir.3KG156200 Pavir.4NG140400 Pavir.2KG167200 Pavir.4KG128400 Pavir.1KG184800 Pavir.2KG473500 Pavir.2NG299700
Pavir.4NG057900 Pavir.3KG209300 Pavir.1NG262400 Pavir.3NG000100 Pavir.6NG346300 Pavir.7KG014300 Pavir.4NG081200 Pavir.6NG118000 Pavir.9NG542400 Pavir.J110400 Pavir.3KG256500 Pavir.2NG155800 Pavir.J064800 Pavir.2NG470900 Pavir.4KG064000 Pavir.7NG444000 Pavir.8KG043300 Pavir.8KG218500 Pavir.2NG344400 Pavir.2NG540400 Pavir.6NG163500 Pavir.4NG214400 Pavir.3KG528000 Pavir.5KG420600 Pavir.1KG005700
Pavir.1NG110000 Pavir.J088500 Pavir.4NG294300 Pavir.1NG438200 Pavir.9NG009900 Pavir.5KG084500 Pavir.2KG347100 Pavir.3KG170400 Pavir.2KG164200 Pavir.9KG081900 Pavir.6KG082300 Pavir.7NG299900 Pavir.3KG484100 Pavir.2NG349700 Pavir.6KG238100 Pavir.J615600 Pavir.2NG118100 Pavir.3NG037000 Pavir.9KG589500 Pavir.7NG203400 Pavir.5NG066400 Pavir.8NG089000 Pavir.2KG575200 Pavir.1NG157900 Pavir.6NG085600
Pavir.2NG007300 Pavir.5KG099200 Pavir.2KG452100 Pavir.5NG391200 Pavir.J120500 Pavir.3KG062300 Pavir.3NG081800 Pavir.3NG179700 Pavir.1KG386900 Pavir.9KG046300 Pavir.6NG251600 Pavir.2NG470100 Pavir.9KG356100 Pavir.5KG448100 Pavir.2KG365300 Pavir.5NG128200 Pavir.2NG108700 Pavir.3KG279700 Pavir.1KG313600 Pavir.6NG107300 Pavir.3NG232200 Pavir.7KG229200 Pavir.2NG135600 Pavir.9KG436300 Pavir.7KG014400
Pavir.7KG272300 Pavir.5KG047500 Pavir.6NG079500 Pavir.5KG758100 Pavir.2NG009400 Pavir.2NG521400 Pavir.2KG195100 Pavir.1NG371100 Pavir.7NG021000 Pavir.6KG365700 Pavir.5NG457800 Pavir.2NG149100 Pavir.1KG357800 Pavir.7NG183100 Pavir.2NG597700 Pavir.9NG219900 Pavir.6KG083100 Pavir.9KG012900 Pavir.8KG321400 Pavir.7KG406100 Pavir.5NG241600 Pavir.2NG113600 Pavir.8KG344600 Pavir.6NG145500 Pavir.2NG607300
Pavir.9KG070300 Pavir.7KG255400 Pavir.4KG010800 Pavir.7NG150300 Pavir.5NG018200 Pavir.1KG054000 Pavir.3KG249400 Pavir.8NG305500 Pavir.J749300 Pavir.1KG334800 Pavir.1KG552300 Pavir.5NG000400 Pavir.7KG243500 Pavir.3KG309700 Pavir.8KG015700 Pavir.3NG181000 Pavir.1NG294800 Pavir.2NG248200 Pavir.7NG406900 Pavir.9NG141000 Pavir.9KG282100 Pavir.6KG286500 Pavir.9NG357400 Pavir.9KG078600 Pavir.2KG186400
Pavir.3KG190700 Pavir.9NG851000 Pavir.4NG253100 Pavir.2KG550500 Pavir.9KG484000 Pavir.J742400 Pavir.5NG148000 Pavir.5NG518000 Pavir.6NG136800 Pavir.1KG279600 Pavir.6NG159300 Pavir.J495700 Pavir.1KG517800 Pavir.J003200 Pavir.4KG370200 Pavir.J637200 Pavir.9NG201400 Pavir.9NG056500 Pavir.1KG406800 Pavir.5NG393500 Pavir.9NG140100 Pavir.5NG403600 Pavir.9KG456800 Pavir.7KG358200 Pavir.4NG035400
Pavir.5KG490800 Pavir.2KG414900 Pavir.8NG206400 Pavir.5KG378900 Pavir.5NG543700 Pavir.2NG554500 Pavir.7NG263400 Pavir.1KG021200 Pavir.9NG575000 Pavir.7KG282100 Pavir.2KG595800 Pavir.1NG115200 Pavir.4NG275400 Pavir.2NG259200 Pavir.1KG268000 Pavir.9KG499100 Pavir.3KG549300 Pavir.5KG232400 Pavir.5NG240200 Pavir.5NG062400 Pavir.3KG346100 Pavir.9NG817000 Pavir.1KG432700 Pavir.5NG558800 Pavir.8NG322500
Pavir.9NG413900 Pavir.7NG439400 Pavir.9KG568700 Pavir.9NG821800 Pavir.9NG460800 Pavir.6KG192900 Pavir.1KG153600 Pavir.9NG243700 Pavir.2NG652100 Pavir.1NG431400 Pavir.7KG392800 Pavir.8KG024300 Pavir.9KG397300 Pavir.2NG197800 Pavir.9NG682200 Pavir.2NG568600 Pavir.3KG076900 Pavir.8NG277400 Pavir.5NG123500 Pavir.J763500 Pavir.6KG266300 Pavir.1NG133600 Pavir.5NG477900 Pavir.4KG135200 Pavir.9NG625600
Pavir.3NG146700 Pavir.J064300 Pavir.5NG595000 Pavir.1NG086000 Pavir.4KG044500 Pavir.3KG166300 Pavir.8KG186400 Pavir.J455400 Pavir.3KG008800 Pavir.7NG157300 Pavir.3KG482300 Pavir.7NG104000 Pavir.1NG306100 Pavir.9NG475000 Pavir.9KG118400 Pavir.2KG379300 Pavir.5KG402500 Pavir.7NG355500 Pavir.7KG062400 Pavir.3NG198400 Pavir.8NG196100 Pavir.5NG041600 Pavir.5KG286100 Pavir.2NG606400 Pavir.2KG419200
Pavir.4NG242900 Pavir.J217600 Pavir.3NG322500 Pavir.5KG064800 Pavir.9NG072300 Pavir.8KG275300 Pavir.6KG292200 Pavir.7NG078300 Pavir.9KG431500 Pavir.6NG085300 Pavir.J773000 Pavir.3NG187500 Pavir.5KG238700 Pavir.1NG186000 Pavir.3KG513400 Pavir.2KG170600 Pavir.1KG525300 Pavir.7KG252400 Pavir.6NG220300 Pavir.7KG176300 Pavir.J402200 Pavir.2KG024200 Pavir.J247900 Pavir.2NG618100 Pavir.1NG534100
Pavir.6KG127500 Pavir.5NG382900 Pavir.6NG240300 Pavir.2KG589400 Pavir.9KG363500 Pavir.9KG445500 Pavir.J424100 Pavir.7KG302700 Pavir.6KG022000 Pavir.1NG511900 Pavir.9NG573800 Pavir.3KG063100 Pavir.1NG447700 Pavir.J608300 Pavir.5KG068400 Pavir.4KG327100 Pavir.6NG226400 Pavir.3KG124900 Pavir.1NG273900 Pavir.9NG616800 Pavir.9KG116400 Pavir.5KG629600 Pavir.2NG300300 Pavir.3NG044600 Pavir.9NG095800
Pavir.1NG059700 Pavir.9KG310100 Pavir.7NG159600 Pavir.1KG196900 Pavir.5KG281500 Pavir.3NG058800 Pavir.6KG293800 Pavir.2NG447200 Pavir.1NG450900 Pavir.9NG212600 Pavir.4KG131100 Pavir.3NG294800 Pavir.3KG040300 Pavir.7KG008600 Pavir.4KG050200 Pavir.8NG001400 Pavir.J377400 Pavir.5NG042600 Pavir.1NG202500 Pavir.5NG254300 Pavir.2KG337500 Pavir.7NG381700 Pavir.9KG620300 Pavir.4NG013100 Pavir.1NG088700
Pavir.9KG367600 Pavir.6NG168500 Pavir.9NG846000 Pavir.4NG080100 Pavir.5KG161900 Pavir.1NG437800 Pavir.5NG441100 Pavir.5NG240500 Pavir.8NG319200 Pavir.8KG332800 Pavir.9KG117900 Pavir.5KG120600 Pavir.5KG324100 Pavir.5KG652500 Pavir.6KG108200 Pavir.J750200 Pavir.3KG248100 Pavir.4NG289600 Pavir.6NG316300 Pavir.3KG422600 Pavir.5KG748000 Pavir.9NG028700 Pavir.J639400 Pavir.2NG563100 Pavir.5KG080500
Pavir.1KG374700 Pavir.1NG544700 Pavir.2NG594700 Pavir.5KG187800 Pavir.1NG327900 Pavir.6NG220600 Pavir.8NG307400 Pavir.3NG252100 Pavir.9NG035800 Pavir.9KG350600 Pavir.2NG248500 Pavir.J563600 Pavir.5NG147200 Pavir.5NG206800 Pavir.9NG209300 Pavir.1NG013300 Pavir.7NG345700 Pavir.5NG204100 Pavir.3KG001800 Pavir.5KG554100 Pavir.J677200 Pavir.1KG265000 Pavir.8KG364600 Pavir.9KG506200 Pavir.3KG051500
